L-isoleucine biosynthesis in Candidatus Midichloria mitochondrii IricVA

Class: Amino-acid biosynthesis. Proteins placed by automatic annotation (unreviewed entries).

Sub-pathway: L-isoleucine from 2-oxobutanoate
Step 4 of 4: branched-chain-amino-acid transaminase (EC 2.6.1.42). Genes: ilvE (midi_00491, F7XVU9)
  L-isoleucine + 2-oxoglutarate = (S)-3-methyl-2-oxopentanoate + L-glutamate [RHEA:24801]
  L-valine + 2-oxoglutarate = 3-methyl-2-oxobutanoate + L-glutamate [RHEA:24813]
  L-leucine + 2-oxoglutarate = 4-methyl-2-oxopentanoate + L-glutamate [RHEA:18321]
